# Metabolism of xenobiotics by cytochrome P450 - Neodiprion fabricii
KEGG pathway nfb00980
Organism: Neodiprion fabricii (Eukaryotes > Animals > Insects > Hymenoptera)
Derived from the reference map by orthology, which does not show that the pathway is active here.
Class: Metabolism > Xenobiotics biodegradation and metabolism

## Reactions
(1R,2S)-Naphthalene 1,2-oxide => (1R)-Hydroxy-(2R)-glutathionyl-1,2-dihydronaphthalene. (1R,2S)-Naphthalene 1,2-oxide + Glutathione <=> (1R)-Hydroxy-(2R)-glutathionyl-1,2-dihydronaphthalene (R07002, EC 2.5.1.18). Catalysed by glutathione S-transferase: 124175229, 124176091, 124179660, 124185956, 124185957, 124187206; prostaglandin-H2 D-isomerase / glutathione transferase: 124182338, 124182339, 124184934, 124184937.
1,2-Dihydronaphthalene-1,2-diol => Naphthalene-1,2-diol. 1,2-Dihydronaphthalene-1,2-diol + NADP+ <=> Naphthalene-1,2-diol + NADPH + H+ (R07015, EC 1.3.1.20). Catalysed by dihydrodiol dehydrogenase / D-xylose 1-dehydrogenase (NADP): 124184467.
(1S,2R)-Naphthalene 1,2-oxide => (1R)-Glutathionyl-(2R)-hydroxy-1,2-dihydronaphthalene. (1S,2R)-Naphthalene 1,2-oxide + Glutathione <=> (1R)-Glutathionyl-(2R)-hydroxy-1,2-dihydronaphthalene (R07003, EC 2.5.1.18). Catalysed by glutathione S-transferase: 124175229, 124176091, 124179660, 124185956, 124185957, 124187206; prostaglandin-H2 D-isomerase / glutathione transferase: 124182338, 124182339, 124184934, 124184937.
(1S,2R)-Naphthalene 1,2-oxide => (1S)-Hydroxy-(2S)-glutathionyl-1,2-dihydronaphthalene. (1S,2R)-Naphthalene 1,2-oxide + Glutathione <=> (1S)-Hydroxy-(2S)-glutathionyl-1,2-dihydronaphthalene (R07004, EC 2.5.1.18). Catalysed by glutathione S-transferase: 124175229, 124176091, 124179660, 124185956, 124185957, 124187206; prostaglandin-H2 D-isomerase / glutathione transferase: 124182338, 124182339, 124184934, 124184937.
1-Nitronaphthalene-7,8-oxide => 1-Nitro-7-hydroxy-8-glutathionyl-7,8-dihydronaphthalene. 1-Nitronaphthalene-7,8-oxide + Glutathione <=> 1-Nitro-7-hydroxy-8-glutathionyl-7,8-dihydronaphthalene (R07023, EC 2.5.1.18). Catalysed by glutathione S-transferase: 124175229, 124176091, 124179660, 124185956, 124185957, 124187206; prostaglandin-H2 D-isomerase / glutathione transferase: 124182338, 124182339, 124184934, 124184937.
1-Nitronaphthalene-7,8-oxide => 1-Nitro-7-glutathionyl-8-hydroxy-7,8-dihydronaphthalene. 1-Nitronaphthalene-7,8-oxide + Glutathione <=> 1-Nitro-7-glutathionyl-8-hydroxy-7,8-dihydronaphthalene (R07024, EC 2.5.1.18). Catalysed by glutathione S-transferase: 124175229, 124176091, 124179660, 124185956, 124185957, 124187206; prostaglandin-H2 D-isomerase / glutathione transferase: 124182338, 124182339, 124184934, 124184937.
1-Nitronaphthalene-5,6-oxide => 1-Nitro-5-hydroxy-6-glutathionyl-5,6-dihydronaphthalene. 1-Nitronaphthalene-5,6-oxide + Glutathione <=> 1-Nitro-5-hydroxy-6-glutathionyl-5,6-dihydronaphthalene (R07025, EC 2.5.1.18). Catalysed by glutathione S-transferase: 124175229, 124176091, 124179660, 124185956, 124185957, 124187206; prostaglandin-H2 D-isomerase / glutathione transferase: 124182338, 124182339, 124184934, 124184937.
1-Nitronaphthalene-5,6-oxide => 1-Nitro-5-glutathionyl-6-hydroxy-5,6-dihydronaphthalene. 1-Nitronaphthalene-5,6-oxide + Glutathione <=> 1-Nitro-5-glutathionyl-6-hydroxy-5,6-dihydronaphthalene (R07026, EC 2.5.1.18). Catalysed by glutathione S-transferase: 124175229, 124176091, 124179660, 124185956, 124185957, 124187206; prostaglandin-H2 D-isomerase / glutathione transferase: 124182338, 124182339, 124184934, 124184937.
Bromobenzene-3,4-oxide => 3,4-Dihydro-3-hydroxy-4-S-glutathionyl bromobenzene. Bromobenzene-3,4-oxide + Glutathione <=> 3,4-Dihydro-3-hydroxy-4-S-glutathionyl bromobenzene (R07069, EC 2.5.1.18). Catalysed by glutathione S-transferase: 124175229, 124176091, 124179660, 124185956, 124185957, 124187206; prostaglandin-H2 D-isomerase / glutathione transferase: 124182338, 124182339, 124184934, 124184937.
Bromobenzene-2,3-oxide => 2,3-Dihydro-2-S-glutathionyl-3-hydroxy bromobenzene. Bromobenzene-2,3-oxide + Glutathione <=> 2,3-Dihydro-2-S-glutathionyl-3-hydroxy bromobenzene (R07070, EC 2.5.1.18). Catalysed by glutathione S-transferase: 124175229, 124176091, 124179660, 124185956, 124185957, 124187206; prostaglandin-H2 D-isomerase / glutathione transferase: 124182338, 124182339, 124184934, 124184937.
Benzo[a]pyrene-7,8-dihydrodiol => 7,8-Dihydro-7-hydroxy-8-S-glutathionyl-benzo[a]pyrene. Benzo[a]pyrene-7,8-dihydrodiol + Glutathione <=> 7,8-Dihydro-7-hydroxy-8-S-glutathionyl-benzo[a]pyrene + H2O (R07084, EC 2.5.1.18). Catalysed by glutathione S-transferase: 124175229, 124176091, 124179660, 124185956, 124185957, 124187206; prostaglandin-H2 D-isomerase / glutathione transferase: 124182338, 124182339, 124184934, 124184937.
Benzo[a]pyrene-4,5-oxide => 4,5-Dihydro-4-hydroxy-5-S-glutathionyl-benzo[a]pyrene. Benzo[a]pyrene-4,5-oxide + Glutathione <=> 4,5-Dihydro-4-hydroxy-5-S-glutathionyl-benzo[a]pyrene (R07083, EC 2.5.1.18). Catalysed by glutathione S-transferase: 124175229, 124176091, 124179660, 124185956, 124185957, 124187206; prostaglandin-H2 D-isomerase / glutathione transferase: 124182338, 124182339, 124184934, 124184937.
2,2-Dichloroacetaldehyde => S-(2,2-Dichloro-1-hydroxy)ethyl glutathione. 2,2-Dichloroacetaldehyde + Glutathione <=> S-(2,2-Dichloro-1-hydroxy)ethyl glutathione (R07091, EC 2.5.1.18). Catalysed by glutathione S-transferase: 124175229, 124176091, 124179660, 124185956, 124185957, 124187206; prostaglandin-H2 D-isomerase / glutathione transferase: 124182338, 124182339, 124184934, 124184937.
1,1-Dichloroethylene epoxide => 2-(S-Glutathionyl)acetyl chloride. 1,1-Dichloroethylene epoxide + Glutathione <=> 2-(S-Glutathionyl)acetyl chloride + Hydrochloric acid (R07092, EC 2.5.1.18). Catalysed by glutathione S-transferase: 124175229, 124176091, 124179660, 124185956, 124185957, 124187206; prostaglandin-H2 D-isomerase / glutathione transferase: 124182338, 124182339, 124184934, 124184937.
2-(S-Glutathionyl)acetyl chloride => 2-(S-Glutathionyl)acetyl glutathione. 2-(S-Glutathionyl)acetyl chloride + Glutathione <=> 2-(S-Glutathionyl)acetyl glutathione + Hydrochloric acid (R07094, EC 2.5.1.18). Catalysed by glutathione S-transferase: 124175229, 124176091, 124179660, 124185956, 124185957, 124187206; prostaglandin-H2 D-isomerase / glutathione transferase: 124182338, 124182339, 124184934, 124184937.
Chloroacetyl chloride => S-(2-Chloroacetyl)glutathione. Chloroacetyl chloride + Glutathione <=> S-(2-Chloroacetyl)glutathione + Hydrochloric acid (R07093, EC 2.5.1.18). Catalysed by glutathione S-transferase: 124175229, 124176091, 124179660, 124185956, 124185957, 124187206; prostaglandin-H2 D-isomerase / glutathione transferase: 124182338, 124182339, 124184934, 124184937.
Chloral hydrate => Trichloroacetate. Chloral hydrate + NAD+ <=> Trichloroacetate + NADH + H+ (R07104, EC 1.2.1.5). Catalysed by aldehyde dehydrogenase (NAD(P)+): Aldh-III (124182396).
Chloral hydrate => Trichloroethanol. Chloral hydrate + NADH + H+ <=> Trichloroethanol + NAD+ + H2O (R07105, EC 1.1.1.1). Catalysed by S-(hydroxymethyl)glutathione dehydrogenase / alcohol dehydrogenase: Fdh (124179784).
Trichloroethanol <=> Trichloroethanol glucuronide. Trichloroethanol + UDP-glucuronate <=> Trichloroethanol glucuronide + UDP (R07106, EC 2.4.1.17). Catalysed by glucuronosyltransferase: 124175098, 124175100, 124175247, 124175249, 124175909, 124175910, 124175911, 124175912, 124175913, 124175914, 124177703, 124180789, 124183361, 124183362, 124183363, 124183364, 124183366, 124183367, 124183368, 124183369, 124183370, 124183522, 124183523, 124184423, 124184695, 124184697, 124184811, 124185408, 124185411, 124186628, 124186629, 124186630, 124186631, 124186762, 124186764, 124187007, 124187008, 124187009, 124187062.
Trichloroethene => S-(1,2-Dichlorovinyl)glutathione. Trichloroethene + Glutathione <=> S-(1,2-Dichlorovinyl)glutathione + Hydrochloric acid (R07100, EC 2.5.1.18). Catalysed by glutathione S-transferase: 124175229, 124176091, 124179660, 124185956, 124185957, 124187206; prostaglandin-H2 D-isomerase / glutathione transferase: 124182338, 124182339, 124184934, 124184937.
2-Bromoacetaldehyde => S-(Formylmethyl)glutathione. 2-Bromoacetaldehyde + Glutathione <=> S-(Formylmethyl)glutathione + Hydrobromic acid (R07116, EC 2.5.1.18). Catalysed by glutathione S-transferase: 124175229, 124176091, 124179660, 124185956, 124185957, 124187206; prostaglandin-H2 D-isomerase / glutathione transferase: 124182338, 124182339, 124184934, 124184937.
1,2-Dibromoethane => Glutathione episulfonium ion. 1,2-Dibromoethane + Glutathione + H+ <=> Glutathione episulfonium ion + 2 Hydrobromic acid (R07113, EC 2.5.1.18). Catalysed by glutathione S-transferase: 124175229, 124176091, 124179660, 124185956, 124185957, 124187206; prostaglandin-H2 D-isomerase / glutathione transferase: 124182338, 124182339, 124184934, 124184937.
Aflatoxin B1-exo-8,9-epoxide => Aflatoxin B1exo-8,9-epoxide-GSH. Aflatoxin B1-exo-8,9-epoxide + Glutathione <=> Aflatoxin B1exo-8,9-epoxide-GSH (R09409, EC 2.5.1.18). Catalysed by glutathione S-transferase: 124175229, 124176091, 124179660, 124185956, 124185957, 124187206; prostaglandin-H2 D-isomerase / glutathione transferase: 124182338, 124182339, 124184934, 124184937.
4-(N-Nitrosomethylamino)-1-(3-pyridyl)-1-butanone => 4-(Methylnitrosamino)-1-(3-pyridyl)-1-butanol. 4-(N-Nitrosomethylamino)-1-(3-pyridyl)-1-butanone + NADPH + H+ <=> 4-(Methylnitrosamino)-1-(3-pyridyl)-1-butanol + NADP+ (R09420, EC 1.1.1.184). Catalysed by carbonyl reductase 1: 124186724, 124186725, 124186726; carbonyl reductase 3: 124186722.
Links 4-(Methylnitrosamino)-1-(3-pyridyl)-1-butanol and 4-(Methylnitrosamino)-1-(3-pyridyl)-1-butanol glucuronide. 4-(Methylnitrosamino)-1-(3-pyridyl)-1-butanol + UDP-glucuronate <=> 4-(Methylnitrosamino)-1-(3-pyridyl)-1-butanol glucuronide + UDP (R09426, EC 2.4.1.17). Catalysed by glucuronosyltransferase: 124175098, 124175100, 124175247, 124175249, 124175909, 124175910, 124175911, 124175912, 124175913, 124175914, 124177703, 124180789, 124183361, 124183362, 124183363, 124183364, 124183366, 124183367, 124183368, 124183369, 124183370, 124183522, 124183523, 124184423, 124184695, 124184697, 124184811, 124185408, 124185411, 124186628, 124186629, 124186630, 124186631, 124186762, 124186764, 124187007, 124187008, 124187009, 124187062.
Links 4-(Methylnitrosamino)-1-(3-pyridyl)-1-butanol and NNAL-N-glucuronide. 4-(Methylnitrosamino)-1-(3-pyridyl)-1-butanol + UDP-glucuronate <=> NNAL-N-glucuronide + UDP (R09427, EC 2.4.1.17). Catalysed by glucuronosyltransferase: 124175098, 124175100, 124175247, 124175249, 124175909, 124175910, 124175911, 124175912, 124175913, 124175914, 124177703, 124180789, 124183361, 124183362, 124183363, 124183364, 124183366, 124183367, 124183368, 124183369, 124183370, 124183522, 124183523, 124184423, 124184695, 124184697, 124184811, 124185408, 124185411, 124186628, 124186629, 124186630, 124186631, 124186762, 124186764, 124187007, 124187008, 124187009, 124187062.
